EMBL GEMs Streptomyces albireticuli SMD11: Transport, Inner Membrane
Organism: Streptomyces albireticuli SMD11
141 reactions and 72 genes.
The model file names no subsystems; reactions are grouped by the subsystem or pathway that their identifiers have in BiGG, VMH, KEGG or MetaCyc, so a group may be only a fragment of its pathway.

1. 1,2 diacylglycerol transport via flipping (periplasm to cytoplasm, n-C12:0)
   1,2-Diacyl-sn-glycerol (didodecanoyl, n-C12:0) [periplasm] => 1,2-Diacyl-sn-glycerol (didodecanoyl, n-C12:0) [cytosol]

2. 1,2 diacylglycerol transport via flipping (periplasm to cytoplasm, n-C14:0)
   1,2-Diacyl-sn-glycerol (ditetradecanoyl, n-C14:0) [periplasm] => 1,2-Diacyl-sn-glycerol (ditetradecanoyl, n-C14:0) [cytosol]

3. 1,2 diacylglycerol transport via flipping (periplasm to cytoplasm, n-C14:1)
   1,2-Diacyl-sn-glycerol (ditetradec-7-enoyl, n-C14:1) [periplasm] => 1,2-Diacyl-sn-glycerol (ditetradec-7-enoyl, n-C14:1) [cytosol]

4. 1,2 diacylglycerol transport via flipping (periplasm to cytoplasm, n-C16:0)
   1,2-Diacyl-sn-glycerol (dihexadecanoyl, n-C16:0) [periplasm] => 1,2-Diacyl-sn-glycerol (dihexadecanoyl, n-C16:0) [cytosol]

5. 1,2 diacylglycerol transport via flipping (periplasm to cytoplasm, n-C16:1)
   1,2-Diacyl-sn-glycerol (dihexadec-9-enoyl, n-C16:1) [periplasm] => 1,2-Diacyl-sn-glycerol (dihexadec-9-enoyl, n-C16:1) [cytosol]

6. 1,2 diacylglycerol transport via flipping (periplasm to cytoplasm, n-C18:0)
   1,2-Diacyl-sn-glycerol (dioctadecanoyl, n-C18:0) [periplasm] => 1,2-Diacyl-sn-glycerol (dioctadecanoyl, n-C18:0) [cytosol]

7. 1,2 diacylglycerol transport via flipping (periplasm to cytoplasm, n-C18:1)
   1,2-Diacyl-sn-glycerol (dioctadec-11-enoyl, n-C18:1) [periplasm] => 1,2-Diacyl-sn-glycerol (dioctadec-11-enoyl, n-C18:1) [cytosol]

8. 2-Acyl-sn-glycero-3-phosphoethanolamine (n-C12:0) transporter via facilitated diffusion (periplasm)
   2-Acyl-sn-glycero-3-phosphoethanolamine (n-C12:0) [periplasm] => 2-Acyl-sn-glycero-3-phosphoethanolamine (n-C12:0) [cytosol]

9. 2-Acyl-sn-glycero-3-phosphoethanolamine (n-C14:0) transporter via facilitated diffusion (periplasm)
   2-Acyl-sn-glycero-3-phosphoethanolamine (n-C14:0) [periplasm] => 2-Acyl-sn-glycero-3-phosphoethanolamine (n-C14:0) [cytosol]

10. 2-Acyl-sn-glycero-3-phosphoethanolamine (n-C14:1) transporter via facilitated diffusion (periplasm)
   2-Acyl-sn-glycero-3-phosphoethanolamine (n-C14:1) [periplasm] => 2-Acyl-sn-glycero-3-phosphoethanolamine (n-C14:1) [cytosol]

11. 2-Acyl-sn-glycero-3-phosphoethanolamine (n-C16:0) transporter via facilitated diffusion (periplasm)
   2-Acyl-sn-glycero-3-phosphoethanolamine (n-C16:0) [periplasm] => 2-Acyl-sn-glycero-3-phosphoethanolamine (n-C16:0) [cytosol]

12. 2-Acyl-sn-glycero-3-phosphoethanolamine (n-C16:1) transporter via facilitated diffusion (periplasm)
   2-Acyl-sn-glycero-3-phosphoethanolamine (n-C16:1) [periplasm] => 2-Acyl-sn-glycero-3-phosphoethanolamine (n-C16:1) [cytosol]

13. 2-Acyl-sn-glycero-3-phosphoethanolamine (n-C18:0) transporter via facilitated diffusion (periplasm)
   2-Acyl-sn-glycero-3-phosphoethanolamine (n-C18:0) [periplasm] => 2-Acyl-sn-glycero-3-phosphoethanolamine (n-C18:0) [cytosol]

14. 2-Acyl-sn-glycero-3-phosphoethanolamine (n-C18:1) transporter via facilitated diffusion (periplasm)
   2-Acyl-sn-glycero-3-phosphoethanolamine (n-C18:1) [periplasm] => 2-Acyl-sn-glycero-3-phosphoethanolamine (n-C18:1) [cytosol]

15. 2-Acyl-sn-glycero-3-phosphoglycerol (n-C12:0) transporter via facilitated diffusion (periplasm)
   2-Acyl-sn-glycero-3-phosphoglycerol (n-C12:0) [periplasm] => 2-Acyl-sn-glycero-3-phosphoglycerol (n-C12:0) [cytosol]

16. 2-Acyl-sn-glycero-3-phosphoglycerol (n-C14:0) transporter via facilitated diffusion (periplasm)
   2-Acyl-sn-glycero-3-phosphoglycerol (n-C14:0) [periplasm] => 2-Acyl-sn-glycero-3-phosphoglycerol (n-C14:0) [cytosol]

17. 2-Acyl-sn-glycero-3-phosphoglycerol (n-C14:1) transporter via facilitated diffusion (periplasm)
   2-Acyl-sn-glycero-3-phosphoglycerol (n-C14:1) [periplasm] => 2-Acyl-sn-glycero-3-phosphoglycerol (n-C14:1) [cytosol]

18. 2-Acyl-sn-glycero-3-phosphoglycerol (n-C16:0) transporter via facilitated diffusion (periplasm)
   2-Acyl-sn-glycero-3-phosphoglycerol (n-C16:0) [periplasm] => 2-Acyl-sn-glycero-3-phosphoglycerol (n-C16:0) [cytosol]

19. 2-Acyl-sn-glycero-3-phosphoglycerol (n-C16:1) transporter via facilitated diffusion (periplasm)
   2-Acyl-sn-glycero-3-phosphoglycerol (n-C16:1) [periplasm] => 2-Acyl-sn-glycero-3-phosphoglycerol (n-C16:1) [cytosol]

20. 2-Acyl-sn-glycero-3-phosphoglycerol (n-C18:0) transporter via facilitated diffusion (periplasm)
   2-Acyl-sn-glycero-3-phosphoglycerol (n-C18:0) [periplasm] => 2-Acyl-sn-glycero-3-phosphoglycerol (n-C18:0) [cytosol]

21. 2-Acyl-sn-glycero-3-phosphoglycerol (n-C18:1) transporter via facilitated diffusion (periplasm)
   2-Acyl-sn-glycero-3-phosphoglycerol (n-C18:1) [periplasm] => 2-Acyl-sn-glycero-3-phosphoglycerol (n-C18:1) [cytosol]

22. 4-hydroxybenzoaldehyde transport in via proton symport  (periplasm)
   H+ [periplasm] + 4-Hydroxybenzaldehyde [periplasm] => H+ [cytosol] + 4-Hydroxybenzaldehyde [cytosol]

23. 4 hydroxyphenylacetate transport in via proton symport periplasm
   H+ [periplasm] + 4-Hydroxyphenylacetate [periplasm] => H+ [cytosol] + 4-Hydroxyphenylacetate [cytosol]
   Genes: WP_087930327.1

24. Adenine transport via proton symport (reversible) (periplasm)
   Adenine [periplasm] + H+ [periplasm] <=> Adenine [cytosol] + H+ [cytosol]
   Genes: WP_087925628.1 or WP_087926749.1

25. Adenosine transport in via proton symport (periplasm)
   Adenosine [periplasm] + H+ [periplasm] <=> Adenosine [cytosol] + H+ [cytosol]

26. 2-oxoglutarate reversible transport via symport (periplasm)
   2-Oxoglutarate [periplasm] + H+ [periplasm] <=> 2-Oxoglutarate [cytosol] + H+ [cytosol]
   Genes: WP_087926111.1

27. D-alanyl-D-alanine (DalaDala) transport via ABC system (periplasm)
   ATP [cytosol] + H2O [cytosol] + D-Alanyl-D-alanine [periplasm] => ADP [cytosol] + D-Alanyl-D-alanine [cytosol] + H+ [cytosol] + Phosphate [cytosol]
   Genes: WP_087926157.1 and WP_087926447.1 and WP_087926453.1 and WP_087926454.1 and WP_087928838.1

28. L-alanine transport in via proton symport (periplasm)
   L-Alanine [periplasm] + H+ [periplasm] => L-Alanine [cytosol] + H+ [cytosol]
   Genes: WP_087927946.1

29. L-arabinose transport via proton antiport (periplasm)
   L-Arabinose [cytosol] + H+ [periplasm] => H+ [cytosol] + L-Arabinose [periplasm]
   Genes: WP_087927104.1

30. L-asparagine reversible transport via proton symport (periplasm)
   L-Asparagine [periplasm] + H+ [periplasm] <=> L-Asparagine [cytosol] + H+ [cytosol]
   Genes: WP_087929742.1

31. Arsenite transporter via sodium antiport (periplasm)
   Arsenite [cytosol] + Sodium [periplasm] => Sodium [cytosol] + Arsenite [periplasm]
   Genes: WP_087924679.1

32. L-aspartate transport in via proton symport (periplasm)
   L-Aspartate [periplasm] + H+ [periplasm] => L-Aspartate [cytosol] + H+ [cytosol]
   Genes: WP_087927493.1

33. Beta-alanine transport in via proton symport (periplasm)
   Beta-Alanine [periplasm] + H+ [periplasm] => Beta-Alanine [cytosol] + H+ [cytosol]
   Genes: WP_087927946.1

34. Butanesulfonate transport via ABC system (periplasm)
   ATP [cytosol] + H2O [cytosol] + Butanesulfonate [periplasm] => ADP [cytosol] + Butanesulfonate [cytosol] + H+ [cytosol] + Phosphate [cytosol]
   Genes: WP_087925646.1 and WP_087925647.1 and WP_087925648.1

35. Butyrate transport via proton symport, reversible (periplasm)
   Butyrate (n-C4:0) [periplasm] + H+ [periplasm] <=> Butyrate (n-C4:0) [cytosol] + H+ [cytosol]

36. Benzaldehyde transport in via proton symport (periplasm)
   H+ [periplasm] + Benzaldehyde [periplasm] => H+ [cytosol] + Benzaldehyde [cytosol]

37. Calcium transport via ABC system (periplasm), EC 3.6.3.8
   ATP [cytosol] + H2O [cytosol] + Calcium [periplasm] => ADP [cytosol] + Calcium [cytosol] + H+ [cytosol] + Phosphate [cytosol]
   Genes: WP_087925268.1

38. L-Cysteinylglycine (Cys-Gly) transport via ABC system (periplasm)
   ATP [cytosol] + H2O [cytosol] + Cys-Gly [periplasm] => ADP [cytosol] + Cys-Gly [cytosol] + H+ [cytosol] + Phosphate [cytosol]
   Genes: WP_087926157.1 and WP_087926447.1 and WP_087926453.1 and WP_087926454.1 and WP_087928838.1

39. Choline transport via ABC system (periplasm)
   ATP [cytosol] + H2O [cytosol] + Choline [periplasm] => ADP [cytosol] + Choline [cytosol] + H+ [cytosol] + Phosphate [cytosol]
   Genes: WP_087926931.1 and WP_087927931.1 and WP_087930642.1

40. CO2 transporter via diffusion (periplasm)
   CO2 [periplasm] <=> CO2 [cytosol]
   Genes: none (spontaneous)

41. L-carnitine transport via ABC system (periplasm)
   ATP [cytosol] + H2O [cytosol] + L-Carnitine [periplasm] => ADP [cytosol] + L-Carnitine [cytosol] + H+ [cytosol] + Phosphate [cytosol]
   Genes: WP_087926931.1 and WP_087927931.1 and WP_087930642.1

42. L-carnitine outward transport (H+ antiport)
   L-Carnitine [periplasm] + H+ [periplasm] <=> L-Carnitine [cytosol] + H+ [cytosol]
   Genes: WP_087927958.1 or WP_087930238.1

43. D-carnitine outward transport (H+ antiport)
   D-Carnitine [periplasm] + H+ [periplasm] <=> D-Carnitine [cytosol] + H+ [cytosol]
   Genes: WP_087927958.1 or WP_087930238.1

44. Crotonobetaine transport via ABC system (periplasm)
   ATP [cytosol] + H2O [cytosol] + Crotonobetaine [periplasm] => ADP [cytosol] + Crotonobetaine [cytosol] + H+ [cytosol] + Phosphate [cytosol]

45. Cronobetaine outward transport (H+ antiport)
   Crotonobetaine [periplasm] + H+ [periplasm] <=> Crotonobetaine [cytosol] + H+ [cytosol]
   Genes: WP_087927958.1 or WP_087930238.1

46. D-alanine transport in via proton symport (periplasm)
   D-Alanine [periplasm] + H+ [periplasm] => D-Alanine [cytosol] + H+ [cytosol]
   Genes: WP_087927946.1

47. D-arabinose transport via proton antiport (periplasm)
   H+ [periplasm] + D Arabinose [cytosol] => H+ [cytosol] + D Arabinose [periplasm]
   Genes: WP_087926847.1 or WP_087927104.1

48. D-serine transport in via proton symport (periplasm)
   H+ [periplasm] + D-Serine [periplasm] => H+ [cytosol] + D-Serine [cytosol]
   Genes: WP_087927946.1

49. Ethanesulfonate transport via ABC system (periplasm)
   ATP [cytosol] + H2O [cytosol] + Ethanesulfonate [periplasm] => ADP [cytosol] + Ethanesulfonate [cytosol] + H+ [cytosol] + Phosphate [cytosol]
   Genes: WP_087925646.1 and WP_087925647.1 and WP_087925648.1

50. Ethanol reversible transport via diffusion (periplasm)
   Ethanol [periplasm] <=> Ethanol [cytosol]
   Genes: none (spontaneous)

51. Fatty-acid--CoA ligase (isobutanoate transport via vectoral Co-A coupling)
   ATP [cytosol] + CoA [cytosol] + H+ [periplasm] + Isobutyrate [periplasm] => AMP [cytosol] + H+ [cytosol] + Diphosphate [cytosol] + Isobutyryl-CoA [cytosol]
   Genes: WP_087930363.1

52. Fatty-acid--CoA ligase (butanoate transport via vectoral Co-A coupling)
   ATP [cytosol] + CoA [cytosol] + Butyrate (n-C4:0) [periplasm] + H+ [periplasm] => AMP [cytosol] + Butanoyl-CoA [cytosol] + H+ [cytosol] + Diphosphate [cytosol]
   Genes: WP_087930363.1

53. Fatty-acid--CoA ligase (isovalerate transport via vectoral Co-A coupling)
   ATP [cytosol] + CoA [cytosol] + H+ [periplasm] + 3-Methylbutanoic acid [periplasm] => AMP [cytosol] + H+ [cytosol] + Diphosphate [cytosol] + Isovaleryl-CoA [cytosol]
   Genes: WP_087930363.1

54. Iron (II) transport via ABC system (GTP) (periplasm)
   GTP [cytosol] + H2O [cytosol] + Fe2+ [periplasm] => Fe2+ [cytosol] + GDP [cytosol] + H+ [cytosol] + Phosphate [cytosol]
   Genes: WP_087928147.1

55. Iron (III) transport via ABC system (GTP) (periplasm)
   GTP [cytosol] + H2O [cytosol] + Fe3+ [periplasm] => Fe3+ [cytosol] + GDP [cytosol] + H+ [cytosol] + Phosphate [cytosol]
   Genes: WP_087928147.1

56. Enterochelin transport2 via ABC system periplasm
   ATP [cytosol] + Enterochelin [cytosol] + H2O [cytosol] => ADP [cytosol] + H+ [cytosol] + Phosphate [cytosol] + Enterochelin [periplasm]
   Genes: WP_087928035.1

57. Enterochelin transport (secretion)
   Enterochelin [cytosol] + H+ [periplasm] => H+ [cytosol] + Enterochelin [periplasm]
   Genes: WP_087928361.1

58. Sn-glycerol-3-phosphoglycerol transport via ABC system (periplasm)
   ATP [cytosol] + H2O [cytosol] + Glycerophosphoglycerol [periplasm] => ADP [cytosol] + Glycerophosphoglycerol [cytosol] + H+ [cytosol] + Phosphate [cytosol]

59. D-galactose transport in via proton symport (periplasm)
   D-Galactose [periplasm] + H+ [periplasm] => D-Galactose [cytosol] + H+ [cytosol]
   Genes: WP_087929399.1

60. D-galacturonate transport via proton symport, reversible (periplasm)
   D-Galacturonate [periplasm] + H+ [periplasm] <=> D-Galacturonate [cytosol] + H+ [cytosol]
   Genes: WP_087927339.1

61. D-gluconate transport via proton symport, reversible (periplasm)
   D-Gluconate [periplasm] + H+ [periplasm] <=> D-Gluconate [cytosol] + H+ [cytosol]
   Genes: WP_087926600.1 or WP_087930033.1

62. D-glucose transport in via proton symport (periplasm)
   D-Glucose [periplasm] + H+ [periplasm] => D-Glucose [cytosol] + H+ [cytosol]
   Genes: WP_087926065.1 or WP_087929399.1

63. D-glucuronate transport via proton symport, reversible (periplasm)
   D-Glucuronate [periplasm] + H+ [periplasm] <=> D-Glucuronate [cytosol] + H+ [cytosol]
   Genes: WP_087927339.1

64. L-glutamate transport via proton symport, reversible (periplasm)
   L-Glutamate [periplasm] + H+ [periplasm] <=> L-Glutamate [cytosol] + H+ [cytosol]
   Genes: WP_087927493.1

65. 4-aminobutyrate/glutamate antiport (periplasm)
   4-Aminobutanoate [cytosol] + L-Glutamate [periplasm] <=> L-Glutamate [cytosol] + 4-Aminobutanoate [periplasm]
   Genes: WP_087928380.1

66. 4-aminobutyrate transport in via proton symport (periplasm)
   4-Aminobutanoate [periplasm] + H+ [periplasm] => 4-Aminobutanoate [cytosol] + H+ [cytosol]
   Genes: WP_087928114.1 or WP_087929611.1

67. Glycine betaine transport via ABC system (periplasm)
   ATP [cytosol] + H2O [cytosol] + Glycine betaine [periplasm] => ADP [cytosol] + Glycine betaine [cytosol] + H+ [cytosol] + Phosphate [cytosol]
   Genes: WP_087926931.1 and WP_087927931.1 and WP_087930642.1

68. Glycine betaine transport via proton symport (periplasm)
   Glycine betaine [periplasm] + H+ [periplasm] => Glycine betaine [cytosol] + H+ [cytosol]
   Genes: WP_087927958.1 or WP_087930238.1

69. Glycerol transport via channel (periplasm)
   Glycerol [cytosol] <=> Glycerol [periplasm]
   Genes: none (spontaneous)

70. Glycine transport in via proton symport (periplasm)
   Glycine [periplasm] + H+ [periplasm] => Glycine [cytosol] + H+ [cytosol]
   Genes: WP_087927946.1

71. Guanosine transport in via proton symport (periplasm)
   Guanosine [periplasm] + H+ [periplasm] => Guanosine [cytosol] + H+ [cytosol]

72. H2O transport via diffusion (periplasm)
   H2O [periplasm] <=> H2O [cytosol]
   Genes: WP_087928875.1 (can also be spontaneous)

73. Hexanoate transport via proton symport, reversible (periplasm)
   H+ [periplasm] + Hexanoate (n-C6:0) [periplasm] <=> H+ [cytosol] + Hexanoate (n-C6:0) [cytosol]

74. L-isoleucine transport via ABC system (periplasm)
   ATP [cytosol] + H2O [cytosol] + L-Isoleucine [periplasm] => ADP [cytosol] + H+ [cytosol] + L-Isoleucine [cytosol] + Phosphate [cytosol]
   Genes: WP_087928247.1 and WP_087928564.1 and WP_087928565.1 and WP_087930718.1 and WP_087930719.1

75. Isethionate transport via ABC system (periplasm)
   ATP [cytosol] + H2O [cytosol] + Isethionic acid [periplasm] => ADP [cytosol] + H+ [cytosol] + Isethionic acid [cytosol] + Phosphate [cytosol]
   Genes: WP_087925646.1 and WP_087925647.1 and WP_087925648.1

76. Lactose transport via proton aniport (periplasm)
   Lactose [cytosol] + H+ [periplasm] => H+ [cytosol] + Lactose [periplasm]
   Genes: WP_087927104.1

77. L-cysteate transport via ABC system (periplasm)
   ATP [cytosol] + H2O [cytosol] + L-Cysteate [periplasm] => ADP [cytosol] + H+ [cytosol] + Phosphate [cytosol] + L-Cysteate [cytosol]
   Genes: WP_087925646.1 and WP_087925647.1 and WP_087925648.1

78. L-leucine transport via ABC system (periplasm)
   ATP [cytosol] + H2O [cytosol] + L-Leucine [periplasm] => ADP [cytosol] + H+ [cytosol] + L-Leucine [cytosol] + Phosphate [cytosol]
   Genes: WP_087928247.1 and WP_087928564.1 and WP_087928565.1 and WP_087930718.1 and WP_087930719.1

79. Methanol reversible transport via diffusion (periplasm)
   Methanol [periplasm] <=> Methanol [cytosol]
   Genes: none (spontaneous)

80. Methanesulfonate transport via ABC system (periplasm)
   ATP [cytosol] + H2O [cytosol] + Methanesulfonate [periplasm] => ADP [cytosol] + H+ [cytosol] + Methanesulfonate [cytosol] + Phosphate [cytosol]
   Genes: WP_087925646.1 and WP_087925647.1 and WP_087925648.1

81. Oxalate:Formate antiporter (periplasm)
   Formate [cytosol] + Oxalate [periplasm] <=> Oxalate [cytosol] + Formate [periplasm]
   Genes: WP_087929664.1

82. Phosphatidate transport via ABC system (n-C12:0, periplasm)
   ATP [cytosol] + H2O [cytosol] + 1,2-didodecanoyl-sn-glycerol 3-phosphate [cytosol] => ADP [cytosol] + H+ [cytosol] + Phosphate [cytosol] + 1,2-didodecanoyl-sn-glycerol 3-phosphate [periplasm]
   Genes: WP_087924830.1 or WP_087925023.1

83. Phosphatidate transport via ABC system (n-C14:0, periplasm)
   ATP [cytosol] + H2O [cytosol] + 1,2-ditetradecanoyl-sn-glycerol 3-phosphate [cytosol] => ADP [cytosol] + H+ [cytosol] + Phosphate [cytosol] + 1,2-ditetradecanoyl-sn-glycerol 3-phosphate [periplasm]
   Genes: WP_087924830.1 or WP_087925023.1

84. Phosphatidate transport via ABC system (n-C14:1, periplasm)
   ATP [cytosol] + H2O [cytosol] + 1,2-ditetradec-7-enoyl-sn-glycerol 3-phosphate [cytosol] => ADP [cytosol] + H+ [cytosol] + Phosphate [cytosol] + 1,2-ditetradec-7-enoyl-sn-glycerol 3-phosphate [periplasm]
   Genes: WP_087924830.1 or WP_087925023.1

85. Phosphatidate transport via ABC system (n-C16:0, periplasm)
   ATP [cytosol] + H2O [cytosol] + 1,2-dihexadecanoyl-sn-glycerol 3-phosphate [cytosol] => ADP [cytosol] + H+ [cytosol] + Phosphate [cytosol] + 1,2-dihexadecanoyl-sn-glycerol 3-phosphate [periplasm]
   Genes: WP_087924830.1 or WP_087925023.1

86. Phosphatidate transport via ABC system (n-C16:1, periplasm)
   ATP [cytosol] + H2O [cytosol] + 1,2-dihexadec-9-enoyl-sn-glycerol 3-phosphate [cytosol] => ADP [cytosol] + H+ [cytosol] + Phosphate [cytosol] + 1,2-dihexadec-9-enoyl-sn-glycerol 3-phosphate [periplasm]
   Genes: WP_087924830.1 or WP_087925023.1

87. Phosphatidate transport via ABC system (n-C18:0, periplasm)
   ATP [cytosol] + H2O [cytosol] + 1,2-dioctadecanoyl-sn-glycerol 3-phosphate [cytosol] => ADP [cytosol] + H+ [cytosol] + Phosphate [cytosol] + 1,2-dioctadecanoyl-sn-glycerol 3-phosphate [periplasm]
   Genes: WP_087924830.1 or WP_087925023.1

88. Phosphatidate transport via ABC system (n-C18:1, periplasm)
   ATP [cytosol] + H2O [cytosol] + 1,2-dioctadec-11-enoyl-sn-glycerol 3-phosphate [cytosol] => ADP [cytosol] + H+ [cytosol] + Phosphate [cytosol] + 1,2-dioctadec-11-enoyl-sn-glycerol 3-phosphate [periplasm]
   Genes: WP_087924830.1 or WP_087925023.1

89. Phenylacetic acid transport via sodium symport MSF
   Sodium [periplasm] + Phenylacetic acid [periplasm] <=> Sodium [cytosol] + Phenylacetic acid [cytosol]

90. Phosphatidylethanolamine transport via ABC system (n-C12:0, periplasm)
   ATP [cytosol] + H2O [cytosol] + Phosphatidylethanolamine (didodecanoyl, n-C12:0) [cytosol] => ADP [cytosol] + H+ [cytosol] + Phosphate [cytosol] + Phosphatidylethanolamine (didodecanoyl, n-C12:0) [periplasm]
   Genes: WP_087924830.1 or WP_087925023.1

91. Phosphatidylethanolamine transport via ABC system (n-C14:0, periplasm)
   ATP [cytosol] + H2O [cytosol] + Phosphatidylethanolamine (ditetradecanoyl, n-C14:0) [cytosol] => ADP [cytosol] + H+ [cytosol] + Phosphate [cytosol] + Phosphatidylethanolamine (ditetradecanoyl, n-C14:0) [periplasm]
   Genes: WP_087924830.1 or WP_087925023.1

92. Phosphatidylethanolamine transport via ABC system (n-C14:1, periplasm)
   ATP [cytosol] + H2O [cytosol] + Phosphatidylethanolamine (ditetradec-7-enoyl, n-C14:1) [cytosol] => ADP [cytosol] + H+ [cytosol] + Phosphate [cytosol] + Phosphatidylethanolamine (ditetradec-7-enoyl, n-C14:1) [periplasm]
   Genes: WP_087924830.1 or WP_087925023.1

93. Phosphatidylethanolamine transport via ABC system (n-C16:0, periplasm)
   ATP [cytosol] + H2O [cytosol] + Phosphatidylethanolamine (dihexadecanoyl, n-C16:0) [cytosol] => ADP [cytosol] + H+ [cytosol] + Phosphate [cytosol] + Phosphatidylethanolamine (dihexadecanoyl, n-C16:0) [periplasm]
   Genes: WP_087924830.1 or WP_087925023.1

94. Phosphatidylethanolamine transport via ABC system (n-C16:1, periplasm)
   ATP [cytosol] + H2O [cytosol] + Phosphatidylethanolamine (dihexadec-9enoyl, n-C16:1) [cytosol] => ADP [cytosol] + H+ [cytosol] + Phosphate [cytosol] + Phosphatidylethanolamine (dihexadec-9enoyl, n-C16:1) [periplasm]
   Genes: WP_087924830.1 or WP_087925023.1

95. Phosphatidylethanolamine transport via ABC system (n-C18:0, periplasm)
   ATP [cytosol] + H2O [cytosol] + Phosphatidylethanolamine (dioctadecanoyl, n-C18:0) [cytosol] => ADP [cytosol] + H+ [cytosol] + Phosphate [cytosol] + Phosphatidylethanolamine (dioctadecanoyl, n-C18:0) [periplasm]
   Genes: WP_087924830.1 or WP_087925023.1

96. Phosphatidylethanolamine transport via ABC system (n-C18:1, periplasm)
   ATP [cytosol] + H2O [cytosol] + Phosphatidylethanolamine (dioctadec-11-enoyl, n-C18:1) [cytosol] => ADP [cytosol] + H+ [cytosol] + Phosphate [cytosol] + Phosphatidylethanolamine (dioctadec-11-enoyl, n-C18:1) [periplasm]
   Genes: WP_087924830.1 or WP_087925023.1

97. Phosphatidylglycerol transport via ABC system (n-C12:0, periplasm)
   ATP [cytosol] + H2O [cytosol] + Phosphatidylglycerol (didodecanoyl, n-C12:0) [cytosol] => ADP [cytosol] + H+ [cytosol] + Phosphate [cytosol] + Phosphatidylglycerol (didodecanoyl, n-C12:0) [periplasm]
   Genes: WP_087924830.1 or WP_087925023.1

98. Phosphatidylglycerol transport via ABC system (n-C14:0, periplasm)
   ATP [cytosol] + H2O [cytosol] + Phosphatidylglycerol (ditetradecanoyl, n-C14:0) [cytosol] => ADP [cytosol] + H+ [cytosol] + Phosphate [cytosol] + Phosphatidylglycerol (ditetradecanoyl, n-C14:0) [periplasm]
   Genes: WP_087924830.1 or WP_087925023.1

99. Phosphatidylglycerol transport via ABC system (n-C14:1, periplasm)
   ATP [cytosol] + H2O [cytosol] + Phosphatidylglycerol (ditetradec-7-enoyl, n-C14:1) [cytosol] => ADP [cytosol] + H+ [cytosol] + Phosphate [cytosol] + Phosphatidylglycerol (ditetradec-7-enoyl, n-C14:1) [periplasm]
   Genes: WP_087924830.1 or WP_087925023.1

100. Phosphatidylglycerol transport via ABC system (n-C16:0, periplasm)
   ATP [cytosol] + H2O [cytosol] + Phosphatidylglycerol (dihexadecanoyl, n-C16:0) [cytosol] => ADP [cytosol] + H+ [cytosol] + Phosphate [cytosol] + Phosphatidylglycerol (dihexadecanoyl, n-C16:0) [periplasm]
   Genes: WP_087924830.1 or WP_087925023.1

101. Phosphatidylglycerol transport via ABC system (n-C16:1, periplasm)
   ATP [cytosol] + H2O [cytosol] + Phosphatidylglycerol (dihexadec-9-enoyl, n-C16:1) [cytosol] => ADP [cytosol] + H+ [cytosol] + Phosphate [cytosol] + Phosphatidylglycerol (dihexadec-9-enoyl, n-C16:1) [periplasm]
   Genes: WP_087924830.1 or WP_087925023.1

102. Phosphatidylglycerol transport via ABC system (n-C18:0, periplasm)
   ATP [cytosol] + H2O [cytosol] + Phosphatidylglycerol (dioctadecanoyl, n-C18:0) [cytosol] => ADP [cytosol] + H+ [cytosol] + Phosphate [cytosol] + Phosphatidylglycerol (dioctadecanoyl, n-C18:0) [periplasm]
   Genes: WP_087924830.1 or WP_087925023.1

103. Phosphatidylglycerol transport via ABC system (n-C18:1, periplasm)
   ATP [cytosol] + H2O [cytosol] + Phosphatidylglycerol (dioctadec-11-enoyl, n-C18:1) [cytosol] => ADP [cytosol] + H+ [cytosol] + Phosphate [cytosol] + Phosphatidylglycerol (dioctadec-11-enoyl, n-C18:1) [periplasm]
   Genes: WP_087924830.1 or WP_087925023.1

104. Phosphatidylglycerophosphate transport via ABC system (n-C16:0, periplasm)
   ATP [cytosol] + H2O [cytosol] + Phosphatidylglycerophosphate (dihexadecanoyl, n-C16:0) [cytosol] => ADP [cytosol] + H+ [cytosol] + Phosphate [cytosol] + Phosphatidylglycerophosphate (dihexadecanoyl, n-C16:0) [periplasm]
   Genes: WP_087924830.1 or WP_087925023.1

105. Phosphatidylglycerophosphate transport via ABC system (n-C18:0, periplasm)
   ATP [cytosol] + H2O [cytosol] + Phosphatidylglycerophosphate (dioctadecanoyl, n-C18:0) [cytosol] => ADP [cytosol] + H+ [cytosol] + Phosphate [cytosol] + Phosphatidylglycerophosphate (dioctadecanoyl, n-C18:0) [periplasm]
   Genes: WP_087924830.1 or WP_087925023.1

106. Phosphatidylglycerophosphate transport via ABC system (n-C18:1, periplasm)
   ATP [cytosol] + H2O [cytosol] + Phosphatidylglycerophosphate (dioctadec-11-enoyl, n-C18:1) [cytosol] => ADP [cytosol] + H+ [cytosol] + Phosphate [cytosol] + Phosphatidylglycerophosphate (dioctadec-11-enoyl, n-C18:1) [periplasm]
   Genes: WP_087924830.1 or WP_087925023.1

107. Inorganic diphosphatase (one proton translocation) (periplasm), EC 3.6.1.1
   H2O [cytosol] + Diphosphate [cytosol] => 2 Phosphate [cytosol] + H+ [periplasm]
   Genes: WP_087926997.1

108. H+/Propionate symporter (periplasm)
   H+ [periplasm] + Propionate (n-C3:0) [periplasm] => H+ [cytosol] + Propionate (n-C3:0) [cytosol]

109. L-proline transport via ABC system (periplasm)
   ATP [cytosol] + H2O [cytosol] + L-Proline [periplasm] => ADP [cytosol] + H+ [cytosol] + Phosphate [cytosol] + L-Proline [cytosol]
   Genes: WP_087926931.1 and WP_087927931.1 and WP_087930642.1

110. L-proline reversible transport via proton symport (periplasm)
   H+ [periplasm] + L-Proline [periplasm] <=> H+ [cytosol] + L-Proline [cytosol]
   Genes: WP_087927958.1 or WP_087930238.1

111. L-Prolinylglycine (Pro-Gly) transport via ABC system (periplasm)
   ATP [cytosol] + H2O [cytosol] + L-Prolinylglycine [periplasm] => ADP [cytosol] + H+ [cytosol] + Phosphate [cytosol] + L-Prolinylglycine [cytosol]
   Genes: WP_087926157.1 and WP_087926447.1 and WP_087926453.1 and WP_087926454.1 and WP_087928838.1

112. Putrescine transport via ABC system (periplasm), EC 3.6.3.31
   ATP [cytosol] + H2O [cytosol] + Putrescine [periplasm] => ADP [cytosol] + H+ [cytosol] + Phosphate [cytosol] + Putrescine [cytosol]
   Genes: WP_087930649.1 or (WP_087926010.1 and WP_087926011.1 and WP_087930380.1 and WP_087930381.1)

113. Putrescine transport in via proton symport
   H+ [periplasm] + Putrescine [periplasm] => H+ [cytosol] + Putrescine [cytosol]
   Genes: WP_087926473.1

114. D-ribose transport via ABC system (periplasm), EC 3.6.3.17
   ATP [cytosol] + H2O [cytosol] + D-Ribose [periplasm] => ADP [cytosol] + H+ [cytosol] + Phosphate [cytosol] + D-Ribose [cytosol]
   Genes: WP_087926590.1

115. Salmochelin S4 transport via ABC system periplasm
   ATP [cytosol] + H2O [cytosol] + Salmochelin-S4 [cytosol] => ADP [cytosol] + H+ [cytosol] + Phosphate [cytosol] + Salmochelin-S4 [periplasm]
   Genes: WP_087928035.1

116. Salicin transport via PEPPyr  periplasm
   Phosphoenolpyruvate [cytosol] + Salicin [periplasm] => Pyruvate [cytosol] + Salicin 6-phosphate [cytosol]

117. Shikimate transport in via proton symport (periplasm)
   H+ [periplasm] + Shikimate [periplasm] => H+ [cytosol] + Shikimate [cytosol]
   Genes: WP_087929468.1

118. Spermidine transport via ABC system (periplasm), EC 3.6.3.31
   ATP [cytosol] + H2O [cytosol] + Spermidine [periplasm] => ADP [cytosol] + H+ [cytosol] + Phosphate [cytosol] + Spermidine [cytosol]
   Genes: WP_087926010.1 and WP_087926011.1 and WP_087930380.1 and WP_087930381.1

119. Sulfoacetate transport via ABC system (periplasm)
   ATP [cytosol] + H2O [cytosol] + Sulfoacetate [periplasm] => ADP [cytosol] + H+ [cytosol] + Phosphate [cytosol] + Sulfoacetate [cytosol]
   Genes: WP_087925646.1 and WP_087925647.1 and WP_087925648.1

120. D Tartrate facilitated transport periplasm
   D-tartrate [periplasm] <=> D-tartrate [cytosol]

121. Taurine transport via ABC system (periplasm), EC 3.6.3.36
   ATP [cytosol] + H2O [cytosol] + Taurine [periplasm] => ADP [cytosol] + H+ [cytosol] + Phosphate [cytosol] + Taurine [cytosol]
   Genes: WP_087925646.1 and WP_087925647.1 and WP_087925648.1

122. Thymidine transport in via proton symport (periplasm)
   H+ [periplasm] + Thymidine [periplasm] <=> H+ [cytosol] + Thymidine [cytosol]

123. UHBZ1t LPAREN pp RPAREN
   H+ [periplasm] + 4-Hydroxybenzoate [periplasm] <=> 4-Hydroxybenzoate [cytosol] + H+ [cytosol]
   Genes: WP_087927431.1

124. Uracil transport in via proton symport (periplasm)
   H+ [periplasm] + Uracil [periplasm] => H+ [cytosol] + Uracil [cytosol]
   Genes: WP_087929003.1

125. Uridine transport in via proton symport (periplasm)
   H+ [periplasm] + Uridine [periplasm] <=> H+ [cytosol] + Uridine [cytosol]

126. L-valine transport via ABC system (periplasm)
   ATP [cytosol] + H2O [cytosol] + L-Valine [periplasm] => ADP [cytosol] + H+ [cytosol] + Phosphate [cytosol] + L-Valine [cytosol]
   Genes: WP_087928247.1 and WP_087928564.1 and WP_087928565.1 and WP_087930718.1 and WP_087930719.1

127. Xanthosine transport via proton symport (periplasm)
   H+ [periplasm] + Xanthosine [periplasm] <=> H+ [cytosol] + Xanthosine [cytosol]

128. L-xylulose transport in via proton symport (periplasm)
   H+ [periplasm] + L-Xylulose [periplasm] => H+ [cytosol] + L-Xylulose [cytosol]

129. L-arginine transport via ABC system (periplasm), EC 3.6.3.21
   ATP [cytosol] + H2O [cytosol] + L-Arginine [periplasm] => ADP [cytosol] + L-Arginine [cytosol] + H+ [cytosol] + Phosphate [cytosol]
   Genes: WP_087926299.1 and WP_087926300.1

130. Arginine/agmatine antiport (periplasm)
   Agmatine [cytosol] + L-Arginine [periplasm] <=> L-Arginine [cytosol] + Agmatine [periplasm]
   Genes: WP_087925412.1

131. L-arginine transport out via proton antiport (cytoplasm to periplasm)
   L-Arginine [cytosol] + H+ [periplasm] => H+ [cytosol] + L-Arginine [periplasm]

132. Arsenate reversible transport via symport (periplasm)
   H+ [periplasm] + Arsenate [periplasm] <=> Arsenate [cytosol] + H+ [cytosol]
   Genes: WP_087926879.1

133. Arsenate transporter via sodium antiport (periplasm)
   Arsenate [cytosol] + Sodium [periplasm] => Sodium [cytosol] + Arsenate [periplasm]
   Genes: WP_087924679.1

134. Glutathione export via ABC system (cytoplasm to periplasm)
   ATP [cytosol] + Reduced glutathione [cytosol] + H2O [cytosol] => ADP [cytosol] + H+ [cytosol] + Phosphate [cytosol] + Reduced glutathione [periplasm]
   Genes: WP_087925027.1 or (WP_087927192.1 and WP_087929678.1)

135. Reduced glutathione via ABC system (periplasm)
   ATP [cytosol] + H2O [cytosol] + Reduced glutathione [periplasm] => ADP [cytosol] + Reduced glutathione [cytosol] + H+ [cytosol] + Phosphate [cytosol]
   Genes: (WP_087924871.1 and WP_087926157.1 and WP_087926159.1 and WP_087926353.1) or (WP_087924871.1 and WP_087926157.1 and WP_087926159.1 and WP_087926396.1) or (WP_087925108.1 and WP_087926157.1 and WP_087926159.1 and WP_087926396.1) or (WP_087925108.1 and WP_087926159.1 and WP_087926396.1 and WP_087926397.1)

136. L-lysine transport via ABC system (periplasm), EC 3.6.3.21
   ATP [cytosol] + H2O [cytosol] + L-Lysine [periplasm] => ADP [cytosol] + H+ [cytosol] + L-Lysine [cytosol] + Phosphate [cytosol]
   Genes: WP_087926299.1 and WP_087926300.1

137. L-lysine transport out via proton antiport (cytoplasm to periplasm)
   L-Lysine [cytosol] + H+ [periplasm] => H+ [cytosol] + L-Lysine [periplasm]
   Genes: WP_087927076.1

138. Melibiose transport in via symport (periplasm)
   H+ [periplasm] + Melibiose [periplasm] => H+ [cytosol] + Melibiose [cytosol]
   Genes: WP_087928905.1

139. Melibiose transport in via antiport (periplasm)
   Melibiose [cytosol] + H+ [periplasm] => H+ [cytosol] + Melibiose [periplasm]
   Genes: WP_087927104.1

140. L-threonine transport via ABC system (periplasm)
   ATP [cytosol] + H2O [cytosol] + L-Threonine [periplasm] => ADP [cytosol] + H+ [cytosol] + Phosphate [cytosol] + L-Threonine [cytosol]
   Genes: WP_087928247.1 and WP_087928564.1 and WP_087928565.1 and WP_087930718.1 and WP_087930719.1

141. L-threonine efflux transport via proton antiport (periplasm)
   L-Threonine [cytosol] + H+ [periplasm] => H+ [cytosol] + L-Threonine [periplasm]
   Genes: WP_087929566.1

Genes: WP_087930327.1, WP_087928114.1, WP_087929611.1, WP_087925628.1, WP_087926749.1, WP_087926111.1, WP_087926157.1, WP_087926447.1, WP_087926453.1, WP_087926454.1, WP_087928838.1, WP_087927946.1, WP_087927104.1, WP_087926299.1, WP_087926300.1, WP_087925412.1, WP_087929742.1, WP_087924679.1, WP_087926879.1, WP_087927493.1, WP_087925646.1, WP_087925647.1, WP_087925648.1, WP_087925268.1, WP_087926931.1, WP_087927931.1, WP_087930642.1, WP_087927958.1, WP_087930238.1, WP_087926847.1, WP_087930363.1, WP_087928147.1, WP_087928035.1, WP_087928361.1, WP_087929399.1, WP_087927339.1, WP_087926600.1, WP_087930033.1, WP_087926065.1, WP_087928380.1, WP_087925027.1, WP_087927192.1, WP_087929678.1, WP_087924871.1, WP_087926159.1, WP_087926353.1, WP_087926396.1, WP_087925108.1, WP_087926397.1, WP_087928875.1, WP_087928247.1, WP_087928564.1, WP_087928565.1, WP_087930718.1, WP_087930719.1, WP_087927076.1, WP_087928905.1, WP_087929664.1, WP_087924830.1, WP_087925023.1, WP_087926997.1, WP_087930649.1, WP_087926010.1, WP_087926011.1, WP_087930380.1, WP_087930381.1, WP_087926473.1, WP_087926590.1, WP_087929468.1, WP_087929566.1, WP_087927431.1, WP_087929003.1